Pathway: Base excision repair - Vagococcus luciliae
KEGG pathway vlc03410
Organism: Vagococcus luciliae (Prokaryotes > Bacteria > Bacilli > Vagococcus)
The steps and any description are KEGG's general ones. This genome's genes are matched to them by orthology.
Class: Genetic Information Processing > Replication and repair

Genes:
  nth (G314FT_19480): Endonuclease III [K10773; EC 3.2.2.-, 4.2.99.18]
  ung (G314FT_01600): Uracil-DNA glycosylase [K03648; EC 3.2.2.27]
  mutY (G314FT_20540): Adenine DNA glycosylase [K03575; EC 3.2.2.31]
  mutM (G314FT_15500): Formamidopyrimidine-DNA glycosylase [K10563; EC 3.2.2.23, 4.2.99.18]
  exoA (G314FT_01870): Exodeoxyribonuclease [K01142; EC 3.1.11.2]
  nfo (G314FT_14530): putative endonuclease 4 [K01151; EC 3.1.21.2]
  polA (G314FT_15510): DNA polymerase I [K02335; EC 2.7.7.7]
  G314FT_11760: hypothetical protein [K07462; EC 3.1.-.-]
  ligA (G314FT_14590): DNA ligase [K01972; EC 6.5.1.2]
